A KEGG organism pathway
Organism: Mycolicibacterium chubuense (Prokaryotes > Bacteria > Actinomycetota > Mycolicibacterium)
Projected from a reference pathway through KEGG orthologs, so not all of it need apply to this organism.

## Reaction sequence 1
(1) L-Aspartate => 4-Phospho-L-aspartate. ATP + L-Aspartate <=> ADP + 4-Phospho-L-aspartate (R00480, EC 2.7.2.4). Catalysed by aspartate kinase: Mycch_4838.
(2) 4-Phospho-L-aspartate => L-Aspartate 4-semialdehyde. L-Aspartate 4-semialdehyde + Orthophosphate + NADP+ <=> 4-Phospho-L-aspartate + NADPH + H+ (R02291, EC 1.2.1.11). Catalysed by aspartate-semialdehyde dehydrogenase: Mycch_4837.
(3) L-Aspartate 4-semialdehyde => (2S,4S)-4-Hydroxy-2,3,4,5-tetrahydrodipicolinate. L-Aspartate 4-semialdehyde + Pyruvate <=> (2S,4S)-4-Hydroxy-2,3,4,5-tetrahydrodipicolinate + H2O (R10147, EC 4.3.3.7). Catalysed by 4-hydroxy-tetrahydrodipicolinate synthase: Mycch_1736, Mycch_2085.
(4) (2S,4S)-4-Hydroxy-2,3,4,5-tetrahydrodipicolinate => 2,3,4,5-Tetrahydrodipicolinate. 2,3,4,5-Tetrahydrodipicolinate + NAD+ + H2O <=> (2S,4S)-4-Hydroxy-2,3,4,5-tetrahydrodipicolinate + NADH + H+ (R04198, EC 1.17.1.8). Catalysed by 4-hydroxy-tetrahydrodipicolinate reductase: Mycch_2075, Mycch_3302. Alternatively: 2,3,4,5-Tetrahydrodipicolinate + NADP+ + H2O <=> (2S,4S)-4-Hydroxy-2,3,4,5-tetrahydrodipicolinate + NADPH + H+ (R04199, EC 1.17.1.8). Catalysed by 4-hydroxy-tetrahydrodipicolinate reductase: Mycch_2075, Mycch_3302.
(5) 2,3,4,5-Tetrahydrodipicolinate => N-Succinyl-2-L-amino-6-oxoheptanedioate. Succinyl-CoA + 2,3,4,5-Tetrahydrodipicolinate + H2O <=> CoA + N-Succinyl-2-L-amino-6-oxoheptanedioate (R04365, EC 2.3.1.117). Catalysed by 2,3,4,5-tetrahydropyridine-2,6-dicarboxylate N-succinyltransferase: Mycch_3923.
(6) N-Succinyl-2-L-amino-6-oxoheptanedioate <=> N-Succinyl-LL-2,6-diaminoheptanedioate. N-Succinyl-LL-2,6-diaminoheptanedioate + 2-Oxoglutarate <=> N-Succinyl-2-L-amino-6-oxoheptanedioate + L-Glutamate (R04475, EC 2.6.1.17). Catalysed by acetylornithine/N-succinyldiaminopimelate aminotransferase: Mycch_2612; N-succinyldiaminopimelate aminotransferase: Mycch_4436.
(7) N-Succinyl-LL-2,6-diaminoheptanedioate => LL-2,6-Diaminoheptanedioate. N-Succinyl-LL-2,6-diaminoheptanedioate + H2O <=> Succinate + LL-2,6-Diaminoheptanedioate (R02734, EC 3.5.1.18). Catalysed by succinyl-diaminopimelate desuccinylase: Mycch_3919.
(8) LL-2,6-Diaminoheptanedioate <=> meso-2,6-Diaminoheptanedioate (R02735, EC 5.1.1.7). Catalysed by diaminopimelate epimerase: Mycch_2133.
(9) meso-2,6-Diaminoheptanedioate => L-Lysine. meso-2,6-Diaminoheptanedioate <=> L-Lysine + CO2 (R00451, EC 4.1.1.20). Catalysed by diaminopimelate decarboxylase: Mycch_3790.

## Further reactions
  meso-2,6-Diaminoheptanedioate => UDP-N-acetylmuramoyl-L-alanyl-gamma-D-glutamyl-meso-2,6-diaminopimelate. ATP + UDP-N-acetylmuramoyl-L-alanyl-D-glutamate + meso-2,6-Diaminoheptanedioate <=> ADP + Orthophosphate + UDP-N-acetylmuramoyl-L-alanyl-gamma-D-glutamyl-meso-2,6-diaminopimelate (R02788, EC 6.3.2.13). Catalysed by UDP-N-acetylmuramoyl-L-alanyl-D-glutamate--2,6-diaminopimelate ligase: Mycch_3168.
  UDP-N-acetylmuramoyl-L-alanyl-gamma-D-glutamyl-meso-2,6-diaminopimelate => UDP-N-acetylmuramoyl-L-alanyl-D-glutamyl-6-carboxy-L-lysyl-D-alanyl-D-alanine. ATP + UDP-N-acetylmuramoyl-L-alanyl-gamma-D-glutamyl-meso-2,6-diaminopimelate + D-Alanyl-D-alanine <=> ADP + Orthophosphate + UDP-N-acetylmuramoyl-L-alanyl-D-glutamyl-6-carboxy-L-lysyl-D-alanyl-D-alanine (R04617, EC 6.3.2.10). Catalysed by UDP-N-acetylmuramoyl-tripeptide--D-alanyl-D-alanine ligase: Mycch_3167.
  L-Homoserine <=> L-Aspartate 4-semialdehyde. L-Homoserine + NAD+ <=> L-Aspartate 4-semialdehyde + NADH + H+ (R01773, EC 1.1.1.3). Catalysed by homoserine dehydrogenase: Mycch_3789.
  L-Homoserine <=> L-Aspartate 4-semialdehyde. L-Homoserine + NADP+ <=> L-Aspartate 4-semialdehyde + NADPH + H+ (R01775, EC 1.1.1.3). Catalysed by homoserine dehydrogenase: Mycch_3789.

The pathway described above: Lysine biosynthesis - Mycolicibacterium chubuense
KEGG pathway mcb00300
Class: Metabolism > Amino acid metabolism

## Modules complete in this genome
  Lysine biosynthesis, succinyl-DAP pathway, aspartate => lysine (M00016)
